Organism: Mycolicibacterium austroafricanum. Proteins placed by automatic annotation (unreviewed entries).

Sub-pathway: D-glyceraldehyde 3-phosphate and acetaldehyde from 2-deoxy-alpha-D-ribose 1-phosphate
Step 2 of 2: deoxyribose-phosphate aldolase (EC 4.1.2.4). Genes: deoC (AELLOGFF_00734, A0A5S9PYS3)
  2-deoxy-D-ribose 5-phosphate = D-glyceraldehyde 3-phosphate + acetaldehyde [RHEA:12821]

Pathway: 2-deoxy-D-ribose 1-phosphate degradation (carbohydrate degradation) in Mycolicibacterium austroafricanum.
